Coenzyme metabolism > chlorophyll metabolism > chlorophyll catabolism > PAO-phyllobilin pathway > pheophorbide a oxygenase (PAO)
Cenchrus purpureus, MapMan bin assignment (PLAZA 5.0)

Identifier: 7.13.2.5.3
Parent bin: Coenzyme metabolism > chlorophyll metabolism > chlorophyll catabolism > PAO-phyllobilin pathway

Genes assigned to this bin (2):
- GWHGAORA054442
- GWHGAORA026227
